Organism: Capnocytophaga felis. Proteins placed by automatic annotation (unreviewed entries).

Sub-pathway: lipid IV(A) from (3R)-3-hydroxytetradecanoyl-[acyl-carrier-protein] and UDP-N-acetyl-alpha-D-glucosamine
Step 2 of 6: UDP-3-O-acyl-N-acetylglucosamine deacetylase (EC 3.5.1.108); 3-hydroxyacyl-[acyl-carrier-protein] dehydratase (EC 4.2.1.59). Genes: fabZ (RCZ01_15870, A0A5M4BAL7)
  a UDP-3-O-[(3R)-3-hydroxyacyl]-N-acetyl-alpha-D-glucosamine + H2O = a UDP-3-O-[(3R)-3-hydroxyacyl]-alpha-D-glucosamine + acetate [RHEA:67816]
  a (3R)-hydroxyacyl-[ACP] = a (2E)-enoyl-[ACP] + H2O [RHEA:13097]
Step 6 of 6: tetraacyldisaccharide 4'-kinase (EC 2.7.1.130). Genes: lpxK (RCZ01_01350, A0A5M4B5H6)
  a lipid A disaccharide + ATP = a lipid IVA + ADP + H(+) [RHEA:67840]

Pathway: lipid IV(A) biosynthesis (glycolipid biosynthesis) in Capnocytophaga felis.
